EMBL GEMs Algibacter aquaticus SK 16: Cell Envelope Biosynthesis
Organism: Algibacter aquaticus SK 16
116 reactions and 38 genes.
The model file names no subsystems; reactions are grouped by the subsystem or pathway that their identifiers have in BiGG, VMH, KEGG or MetaCyc, so a group may be only a fragment of its pathway.

reaction | equation | compartment | EC | gene rule | PMID
3-oxoacyl-[acyl-carrier-protein] reductase (n-C4:0) | Acetoacetyl-ACP + H+ + Nicotinamide adenine dinucleotide phosphate - reduced <=> (3R)-3-Hydroxyacyl-[acyl-carrier protein] + Nicotinamide adenine dinucleotide phosphate | cytosol | 1.1.1.100 | WP_069829199.1 or WP_069829999.1 or WP_069830891.1 | -
3-hydroxyacyl-[acyl-carrier-protein] dehydratase (n-C4:0) | (3R)-3-Hydroxyacyl-[acyl-carrier protein] => But-2-enoyl-[acyl-carrier protein] + H2O | cytosol | 4.2.1.58 | - | -
Enoyl-[acyl-carrier-protein] reductase (NADH) (n-C4:0) | But-2-enoyl-[acyl-carrier protein] + H+ + Nicotinamide adenine dinucleotide - reduced => Butyryl-ACP (n-C4:0ACP) + Nicotinamide adenine dinucleotide | cytosol | 2.3.1.- | WP_069830568.1 or WP_069831435.1 | -
3-oxoacyl-[acyl-carrier-protein] synthase (n-C6:0) | Butyryl-ACP (n-C4:0ACP) + H+ + Malonyl-[acyl-carrier protein] => 3-Oxohexanoyl-[acyl-carrier protein] + Acyl carrier protein + CO2 | cytosol | 2.3.1.86 | WP_069829019.1 or WP_069829045.1 or WP_069829060.1 or WP_069829107.1 | -
3-oxoacyl-[acyl-carrier-protein] reductase (n-C6:0) | 3-Oxohexanoyl-[acyl-carrier protein] + H+ + Nicotinamide adenine dinucleotide phosphate - reduced <=> (R)-3-Hydroxyhexanoyl-[acyl-carrier protein] + Nicotinamide adenine dinucleotide phosphate | cytosol | 2.3.1.86 | WP_069829199.1 or WP_069829999.1 or WP_069830891.1 | -
3-hydroxyacyl-[acyl-carrier-protein] dehydratase (n-C6:0) | (R)-3-Hydroxyhexanoyl-[acyl-carrier protein] => H2O + Trans-Hex-2-enoyl-[acyl-carrier protein] | cytosol | 4.2.1.59 | - | -
Enoyl-[acyl-carrier-protein] reductase (NADH) (n-C6:0) | H+ + Nicotinamide adenine dinucleotide - reduced + Trans-Hex-2-enoyl-[acyl-carrier protein] => Hexanoyl-ACP (n-C6:0ACP) + Nicotinamide adenine dinucleotide | cytosol | 2.3.1.- | WP_069830568.1 or WP_069831435.1 | -
3-oxoacyl-[acyl-carrier-protein] synthase (n-C8:0) | H+ + Hexanoyl-ACP (n-C6:0ACP) + Malonyl-[acyl-carrier protein] => 3-Oxooctanoyl-[acyl-carrier protein] + Acyl carrier protein + CO2 | cytosol | 2.3.1.86 | WP_069829019.1 or WP_069829045.1 or WP_069829060.1 or WP_069829107.1 | -
3-oxoacyl-[acyl-carrier-protein] reductase (n-C8:0) | 3-Oxooctanoyl-[acyl-carrier protein] + H+ + Nicotinamide adenine dinucleotide phosphate - reduced <=> (R)-3-Hydroxyoctanoyl-[acyl-carrier protein] + Nicotinamide adenine dinucleotide phosphate | cytosol | 2.3.1.86 | WP_069829199.1 or WP_069829999.1 or WP_069830891.1 | -
3-hydroxyacyl-[acyl-carrier-protein] dehydratase (n-C8:0) | (R)-3-Hydroxyoctanoyl-[acyl-carrier protein] => H2O + Trans-Oct-2-enoyl-[acyl-carrier protein] | cytosol | 4.2.1.59 | - | -
Enoyl-[acyl-carrier-protein] reductase (NADH) (n-C8:0) | H+ + Nicotinamide adenine dinucleotide - reduced + Trans-Oct-2-enoyl-[acyl-carrier protein] => Nicotinamide adenine dinucleotide + Octanoyl-ACP (n-C8:0ACP) | cytosol | 2.3.1.- | WP_069830568.1 or WP_069831435.1 | -
3-oxoacyl-[acyl-carrier-protein] synthase (n-C10:0) | H+ + Malonyl-[acyl-carrier protein] + Octanoyl-ACP (n-C8:0ACP) => 3-Oxodecanoyl-[acyl-carrier protein] + Acyl carrier protein + CO2 | cytosol | 2.3.1.86 | WP_069829019.1 or WP_069829045.1 or WP_069829060.1 or WP_069829107.1 | -
3-oxoacyl-[acyl-carrier-protein] reductase (n-C10:0) | 3-Oxodecanoyl-[acyl-carrier protein] + H+ + Nicotinamide adenine dinucleotide phosphate - reduced <=> (R)-3-Hydroxydecanoyl-[acyl-carrier protein] + Nicotinamide adenine dinucleotide phosphate | cytosol | 2.3.1.86 | WP_069829199.1 or WP_069829999.1 or WP_069830891.1 | -
3-hydroxyacyl-[acyl-carrier-protein] dehydratase (n-C10:0) | (R)-3-Hydroxydecanoyl-[acyl-carrier protein] => H2O + Trans-Dec-2-enoyl-[acyl-carrier protein] | cytosol | 4.2.1.59 | - | -
Enoyl-[acyl-carrier-protein] reductase (NADH) (n-C10:0) | H+ + Nicotinamide adenine dinucleotide - reduced + Trans-Dec-2-enoyl-[acyl-carrier protein] => Decanoyl-ACP (n-C10:0ACP) + Nicotinamide adenine dinucleotide | cytosol | 2.3.1.- | WP_069830568.1 or WP_069831435.1 | -
3-oxoacyl-[acyl-carrier-protein] synthase (n-C12:0) | Decanoyl-ACP (n-C10:0ACP) + H+ + Malonyl-[acyl-carrier protein] => 3-Oxododecanoyl-[acyl-carrier protein] + Acyl carrier protein + CO2 | cytosol | 2.3.1.86 | WP_069829019.1 or WP_069829045.1 or WP_069829060.1 or WP_069829107.1 | -
3-oxoacyl-[acyl-carrier-protein] reductase (n-C12:0) | 3-Oxododecanoyl-[acyl-carrier protein] + H+ + Nicotinamide adenine dinucleotide phosphate - reduced <=> (R)-3-Hydroxydodecanoyl-[acyl-carrier protein] + Nicotinamide adenine dinucleotide phosphate | cytosol | 2.3.1.86 | WP_069829199.1 or WP_069829999.1 or WP_069830891.1 | -
3-hydroxyacyl-[acyl-carrier-protein] dehydratase (n-C12:0) | (R)-3-Hydroxydodecanoyl-[acyl-carrier protein] => H2O + Trans-Dodec-2-enoyl-[acyl-carrier protein] | cytosol | 4.2.1.59 | - | -
Enoyl-[acyl-carrier-protein] reductase (NADH) (n-C12:0) | H+ + Nicotinamide adenine dinucleotide - reduced + Trans-Dodec-2-enoyl-[acyl-carrier protein] => Dodecanoyl-ACP (n-C12:0ACP) + Nicotinamide adenine dinucleotide | cytosol | 2.3.1.- | WP_069830568.1 or WP_069831435.1 | -
3-oxoacyl-[acyl-carrier-protein] synthase (n-C14:0) | Dodecanoyl-ACP (n-C12:0ACP) + H+ + Malonyl-[acyl-carrier protein] => 3-Oxotetradecanoyl-[acyl-carrier protein] + Acyl carrier protein + CO2 | cytosol | 2.3.1.86 | WP_069829019.1 or WP_069829045.1 or WP_069829060.1 or WP_069829107.1 | -
3-oxoacyl-[acyl-carrier-protein] reductase (n-C14:0) | 3-Oxotetradecanoyl-[acyl-carrier protein] + H+ + Nicotinamide adenine dinucleotide phosphate - reduced <=> (R)-3-Hydroxytetradecanoyl-[acyl-carrier protein] + Nicotinamide adenine dinucleotide phosphate | cytosol | 2.3.1.86 | WP_069829199.1 or WP_069829999.1 or WP_069830891.1 | -
3-hydroxyacyl-[acyl-carrier-protein] dehydratase (n-C14:0) | (R)-3-Hydroxytetradecanoyl-[acyl-carrier protein] => H2O + Trans-Tetradec-2-enoyl-[acyl-carrier protein] | cytosol | 4.2.1.59 | - | -
Enoyl-[acyl-carrier-protein] reductase (NADH) (n-C14:0) | H+ + Nicotinamide adenine dinucleotide - reduced + Trans-Tetradec-2-enoyl-[acyl-carrier protein] => Myristoyl-ACP (n-C14:0ACP) + Nicotinamide adenine dinucleotide | cytosol | 2.3.1.- | WP_069830568.1 or WP_069831435.1 | -
3-oxoacyl-[acyl-carrier-protein] synthase (n-C16:0) | H+ + Malonyl-[acyl-carrier protein] + Myristoyl-ACP (n-C14:0ACP) => 3-Oxohexadecanoyl-[acyl-carrier protein] + Acyl carrier protein + CO2 | cytosol | 2.3.1.86 | WP_069829019.1 or WP_069829045.1 or WP_069829060.1 or WP_069829107.1 | -
3-oxoacyl-[acyl-carrier-protein] reductase (n-C16:0) | 3-Oxohexadecanoyl-[acyl-carrier protein] + H+ + Nicotinamide adenine dinucleotide phosphate - reduced <=> R-3-hydroxypalmitoyl-[acyl-carrier protein] + Nicotinamide adenine dinucleotide phosphate | cytosol | 2.3.1.86 | WP_069829199.1 or WP_069829999.1 or WP_069830891.1 | -
3-hydroxyacyl-[acyl-carrier-protein] dehydratase (n-C16:0) | R-3-hydroxypalmitoyl-[acyl-carrier protein] => H2O + Trans-Hexadec-2-enoyl-[acyl-carrier protein] | cytosol | 4.2.1.59 | - | -
Enoyl-[acyl-carrier-protein] reductase (NADH) (n-C16:0) | H+ + Nicotinamide adenine dinucleotide - reduced + Trans-Hexadec-2-enoyl-[acyl-carrier protein] => Nicotinamide adenine dinucleotide + Palmitoyl-ACP (n-C16:0ACP) | cytosol | 1.3.1.9 | WP_069830568.1 or WP_069831435.1 | -
3-oxoacyl-[acyl-carrier-protein] synthase (n-C18:0) | H+ + Malonyl-[acyl-carrier protein] + Palmitoyl-ACP (n-C16:0ACP) => 3-Oxooctadecanoyl-[acyl-carrier protein] + Acyl carrier protein + CO2 | cytosol | 2.3.1.41 | WP_069829019.1 or WP_069829045.1 or WP_069829060.1 or WP_069829107.1 | -
3-oxoacyl-[acyl-carrier-protein] reductase (n-C18:0) | 3-Oxooctadecanoyl-[acyl-carrier protein] + H+ + Nicotinamide adenine dinucleotide phosphate - reduced <=> (R)-3-Hydroxyoctadecanoyl-[acyl-carrier protein] + Nicotinamide adenine dinucleotide phosphate | cytosol | 1.1.1.100 | WP_069829199.1 or WP_069829999.1 or WP_069830891.1 | -
3-hydroxyacyl-[acyl-carrier-protein] dehydratase (n-C18:0) | (R)-3-Hydroxyoctadecanoyl-[acyl-carrier protein] => H2O + Trans-octadec-2-enoyl-[acyl-carrier protein] | cytosol | 4.2.1.61 | - | -
Enoyl-[acyl-carrier-protein] reductase (NADH) (n-C18:0) | H+ + Nicotinamide adenine dinucleotide - reduced + Trans-octadec-2-enoyl-[acyl-carrier protein] => Nicotinamide adenine dinucleotide + Octadecanoyl-ACP (n-C18:0ACP) | cytosol | 1.3.1.9 | WP_069830568.1 or WP_069831435.1 | -
Enoyl-[acyl-carrier-protein] reductase (NADPH) (n-C18:0) | H+ + Nicotinamide adenine dinucleotide phosphate - reduced + Trans-octadec-2-enoyl-[acyl-carrier protein] => Nicotinamide adenine dinucleotide phosphate + Octadecanoyl-ACP (n-C18:0ACP) | cytosol | 1.3.1.10 | WP_069831435.1 | -
Acyl-[acyl-carrier-protein] synthetase  (n-C14:1) | Acyl carrier protein + ATP + Tetradecenoate (n-C14:1) => AMP + Diphosphate + Cis-tetradec-7-enoyl-[acyl-carrier protein] (n-C14:1) | cytosol | 6.2.1.20 | - | -
3-oxoacyl-[acyl-carrier-protein] synthase (n-C16:1) | H+ + Malonyl-[acyl-carrier protein] + Cis-tetradec-7-enoyl-[acyl-carrier protein] (n-C14:1) => 3-oxo-cis-palm-9-eoyl-[acyl-carrier protein] + Acyl carrier protein + CO2 | cytosol | 2.3.1.41 | WP_069829019.1 or WP_069829045.1 or WP_069829060.1 or WP_069829107.1 | -
3-oxoacyl-[acyl-carrier-protein] reductase (n-C16:1) | 3-oxo-cis-palm-9-eoyl-[acyl-carrier protein] + H+ + Nicotinamide adenine dinucleotide phosphate - reduced => (R)-3-hydroxy-cis-palm-9-eoyl-[acyl-carrier protein] + Nicotinamide adenine dinucleotide phosphate | cytosol | 1.1.1.100 | WP_069829199.1 or WP_069829999.1 or WP_069830891.1 | -
3-hydroxyacyl-[acyl-carrier-protein] dehydratase (n-C16:1) | (R)-3-hydroxy-cis-palm-9-eoyl-[acyl-carrier protein] => H2O + Trans-3-cis-9-palmitoleoyl-[acyl-carrier protein] | cytosol | 4.2.1.61 | - | -
Enoyl-[acyl-carrier-protein] reductase (NADH) (n-C16:1) | H+ + Nicotinamide adenine dinucleotide - reduced + Trans-3-cis-9-palmitoleoyl-[acyl-carrier protein] => Cis-hexadec-9-enoyl-[acyl-carrier protein] (n-C16:1) + Nicotinamide adenine dinucleotide | cytosol | 1.3.1.9 | WP_069830568.1 or WP_069831435.1 | -
3-oxoacyl-[acyl-carrier-protein] synthase (n-C18:1) | H+ + Cis-hexadec-9-enoyl-[acyl-carrier protein] (n-C16:1) + Malonyl-[acyl-carrier protein] => 3-oxo-cis-vacc-11-enoyl-[acyl-carrier protein] + Acyl carrier protein + CO2 | cytosol | 2.3.1.179 | WP_069829019.1 or WP_069829045.1 or WP_069829060.1 or WP_069829107.1 | -
3-oxoacyl-[acyl-carrier-protein] reductase (n-C18:1) | 3-oxo-cis-vacc-11-enoyl-[acyl-carrier protein] + H+ + Nicotinamide adenine dinucleotide phosphate - reduced => (R)-3-hydroxy-cis-vacc-11-enoyl-[acyl-carrier protein] + Nicotinamide adenine dinucleotide phosphate | cytosol | 1.1.1.100 | WP_069829199.1 or WP_069829999.1 or WP_069830891.1 | -
3-hydroxyacyl-[acyl-carrier-protein] dehydratase (n-C18:1) | (R)-3-hydroxy-cis-vacc-11-enoyl-[acyl-carrier protein] => H2O + Trans-3-cis-11-vacceoyl-[acyl-carrier protein] | cytosol | 4.2.1.61 | - | -
Enoyl-[acyl-carrier-protein] reductase (NADH) (n-C18:1) | H+ + Nicotinamide adenine dinucleotide - reduced + Trans-3-cis-11-vacceoyl-[acyl-carrier protein] => Nicotinamide adenine dinucleotide + Cis-octadec-11-enoyl-[acyl-carrier protein] (n-C18:1) | cytosol | 1.3.1.9 | WP_069830568.1 or WP_069831435.1 | -
Enoyl-[acyl-carrier-protein] reductase (NADPH) (n-C18:1) | H+ + Nicotinamide adenine dinucleotide phosphate - reduced + Trans-3-cis-11-vacceoyl-[acyl-carrier protein] => Nicotinamide adenine dinucleotide phosphate + Cis-octadec-11-enoyl-[acyl-carrier protein] (n-C18:1) | cytosol | 1.3.1.10 | WP_069831435.1 | -
Acyl-[acyl-carrier-protein] synthetase  (n-C16:0) | Acyl carrier protein + ATP + Hexadecanoate (n-C16:0) => AMP + Palmitoyl-ACP (n-C16:0ACP) + Diphosphate | cytosol | 6.2.1.20 | - | -
Fatty-acyl-ACP hydrolase | H2O + Palmitoyl-ACP (n-C16:0ACP) => Acyl carrier protein + H+ + Hexadecanoate (n-C16:0) | cytosol | 3.1.2.14 | WP_069829876.1 | -
Acyl-[acyl-carrier-protein] synthetase  (n-C16:1) | Acyl carrier protein + ATP + Hexadecenoate (n-C16:1) => AMP + Cis-hexadec-9-enoyl-[acyl-carrier protein] (n-C16:1) + Diphosphate | cytosol | - | - | -
Fatty-acyl-ACP hydrolase | H2O + Cis-hexadec-9-enoyl-[acyl-carrier protein] (n-C16:1) => Acyl carrier protein + H+ + Hexadecenoate (n-C16:1) | cytosol | 3.1.2.14 | WP_069829876.1 | -
Acyl-[acyl-carrier-protein] synthetase  (n-C12:0) | Acyl carrier protein + ATP + Dodecanoate (n-C12:0) => AMP + Dodecanoyl-ACP (n-C12:0ACP) + Diphosphate | cytosol | 6.2.1. | - | -
Fatty-acyl-ACP hydrolase | Dodecanoyl-ACP (n-C12:0ACP) + H2O => Acyl carrier protein + Dodecanoate (n-C12:0) + H+ | cytosol | 3.1.2.21 | WP_069829876.1 | -
Acyl-[acyl-carrier-protein] synthetase  (n-C10:0) | Acyl carrier protein + ATP + Decanoate (n-C10:0) => AMP + Decanoyl-ACP (n-C10:0ACP) + Diphosphate | cytosol | 6.2.1.20 | - | -
Fatty-acyl-ACP hydrolase | Decanoyl-ACP (n-C10:0ACP) + H2O => Acyl carrier protein + Decanoate (n-C10:0) + H+ | cytosol | 3.1.2.21 | WP_069829876.1 | -
Acyl-[acyl-carrier-protein] synthetase  (n-C8:0) | Acyl carrier protein + ATP + Octanoate (n-C8:0) => AMP + Octanoyl-ACP (n-C8:0ACP) + Diphosphate | cytosol | 6.2.1. | - | -
Fatty-acyl-ACP hydrolase | H2O + Octanoyl-ACP (n-C8:0ACP) => Acyl carrier protein + H+ + Octanoate (n-C8:0) | cytosol | 3.1.2.21 | WP_069829876.1 | -
Enoyl-[acyl-carrier-protein] reductase (NADPH) (n-C16:1) | H+ + Nicotinamide adenine dinucleotide phosphate - reduced + Trans-3-cis-9-palmitoleoyl-[acyl-carrier protein] => Cis-hexadec-9-enoyl-[acyl-carrier protein] (n-C16:1) + Nicotinamide adenine dinucleotide phosphate | cytosol | 1.3.1.10 | WP_069831435.1 | -
Enoyl-[acyl-carrier-protein] reductase (NADPH) (n-C16:0) | H+ + Nicotinamide adenine dinucleotide phosphate - reduced + Trans-Hexadec-2-enoyl-[acyl-carrier protein] => Nicotinamide adenine dinucleotide phosphate + Palmitoyl-ACP (n-C16:0ACP) | cytosol | 1.3.1.10 | WP_069831435.1 | -
Fatty-acyl-ACP hydrolase | H2O + Myristoyl-ACP (n-C14:0ACP) => Acyl carrier protein + H+ + Tetradecanoate (n-C14:0) | cytosol | 3.1.2.14 | WP_069829876.1 | -
Enoyl-[acyl-carrier-protein] reductase (NADPH) (n-C14:0) | H+ + Nicotinamide adenine dinucleotide phosphate - reduced + Trans-Tetradec-2-enoyl-[acyl-carrier protein] => Myristoyl-ACP (n-C14:0ACP) + Nicotinamide adenine dinucleotide phosphate | cytosol | 2.3.1.86 | WP_069831435.1 | -
Enoyl-[acyl-carrier-protein] reductase (NADPH) (n-C12:0) | H+ + Nicotinamide adenine dinucleotide phosphate - reduced + Trans-Dodec-2-enoyl-[acyl-carrier protein] => Dodecanoyl-ACP (n-C12:0ACP) + Nicotinamide adenine dinucleotide phosphate | cytosol | 2.3.1.86 | WP_069831435.1 | -
Enoyl-[acyl-carrier-protein] reductase (NADPH) (n-C10:0) | H+ + Nicotinamide adenine dinucleotide phosphate - reduced + Trans-Dec-2-enoyl-[acyl-carrier protein] => Decanoyl-ACP (n-C10:0ACP) + Nicotinamide adenine dinucleotide phosphate | cytosol | 2.3.1.86 | WP_069831435.1 | -
Trans-2-decenoyl-ACP isomerase | Trans-Dec-2-enoyl-[acyl-carrier protein] <=> Cis-dec-3-enoyl-[acyl-carrier protein] (n-C10:1) | cytosol | - | - | -
3-oxoacyl-[acyl-carrier-protein] synthase (n-C12:1) | Cis-dec-3-enoyl-[acyl-carrier protein] (n-C10:1) + H+ + Malonyl-[acyl-carrier protein] => 3-oxo-cis-dodec-5-enoyl-[acyl-carrier protein] + Acyl carrier protein + CO2 | cytosol | 2.3.1.41 | WP_069829019.1 or WP_069829045.1 or WP_069829060.1 or WP_069829107.1 | -
3-oxoacyl-[acyl-carrier-protein] reductase (n-C12:1) | 3-oxo-cis-dodec-5-enoyl-[acyl-carrier protein] + H+ + Nicotinamide adenine dinucleotide phosphate - reduced => (R)-3-hydroxy-cis-dodec-5-enoyl-[acyl-carrier protein] + Nicotinamide adenine dinucleotide phosphate | cytosol | 1.1.1.100 | WP_069829199.1 or WP_069829999.1 or WP_069830891.1 | -
3-hydroxyacyl-[acyl-carrier-protein] dehydratase (n-C12:1) | (R)-3-hydroxy-cis-dodec-5-enoyl-[acyl-carrier protein] => H2O + Trans-3-cis-5-dodecenoyl-[acyl-carrier protein] | cytosol | 4.2.1.61 | - | -
Enoyl-[acyl-carrier-protein] reductase (NADH) (n-C12:1) | H+ + Nicotinamide adenine dinucleotide - reduced + Trans-3-cis-5-dodecenoyl-[acyl-carrier protein] => Cis-dodec-5-enoyl-[acyl-carrier protein] (n-C12:1) + Nicotinamide adenine dinucleotide | cytosol | 1.3.1.9 | WP_069830568.1 or WP_069831435.1 | -
3-oxoacyl-[acyl-carrier-protein] synthase (n-C14:1) | Cis-dodec-5-enoyl-[acyl-carrier protein] (n-C12:1) + H+ + Malonyl-[acyl-carrier protein] => 3-oxo-cis-myristol-7-eoyl-[acyl-carrier protein] + Acyl carrier protein + CO2 | cytosol | 2.3.1.41 | WP_069829019.1 or WP_069829045.1 or WP_069829060.1 or WP_069829107.1 | -
3-oxoacyl-[acyl-carrier-protein] reductase (n-C14:1) | 3-oxo-cis-myristol-7-eoyl-[acyl-carrier protein] + H+ + Nicotinamide adenine dinucleotide phosphate - reduced => (R)-3-hydroxy-cis-myristol-7-eoyl-[acyl-carrier protein] + Nicotinamide adenine dinucleotide phosphate | cytosol | 1.1.1.100 | WP_069829199.1 or WP_069829999.1 or WP_069830891.1 | -
3-hydroxyacyl-[acyl-carrier-protein] dehydratase (n-C14:1) | (R)-3-hydroxy-cis-myristol-7-eoyl-[acyl-carrier protein] => H2O + Trans-3-cis-7-myristoleoyl-[acyl-carrier protein] | cytosol | 4.2.1.61 | - | -
Enoyl-[acyl-carrier-protein] reductase (NADH) (n-C14:1) | H+ + Nicotinamide adenine dinucleotide - reduced + Trans-3-cis-7-myristoleoyl-[acyl-carrier protein] => Nicotinamide adenine dinucleotide + Cis-tetradec-7-enoyl-[acyl-carrier protein] (n-C14:1) | cytosol | 1.3.1.9 | WP_069830568.1 or WP_069831435.1 | -
Enoyl-[acyl-carrier-protein] reductase (NADPH) (n-C14:1) | H+ + Nicotinamide adenine dinucleotide phosphate - reduced + Trans-3-cis-7-myristoleoyl-[acyl-carrier protein] => Nicotinamide adenine dinucleotide phosphate + Cis-tetradec-7-enoyl-[acyl-carrier protein] (n-C14:1) | cytosol | 1.3.1.10 | WP_069831435.1 | -
Enoyl-[acyl-carrier-protein] reductase (NADPH) (n-C12:1) | H+ + Nicotinamide adenine dinucleotide phosphate - reduced + Trans-3-cis-5-dodecenoyl-[acyl-carrier protein] => Cis-dodec-5-enoyl-[acyl-carrier protein] (n-C12:1) + Nicotinamide adenine dinucleotide phosphate | cytosol | 1.3.1.10 | WP_069831435.1 | -
Enoyl-[acyl-carrier-protein] reductase (NADPH) (n-C8:0) | H+ + Nicotinamide adenine dinucleotide phosphate - reduced + Trans-Oct-2-enoyl-[acyl-carrier protein] => Nicotinamide adenine dinucleotide phosphate + Octanoyl-ACP (n-C8:0ACP) | cytosol | 2.3.1.86 | WP_069831435.1 | -
Enoyl-[acyl-carrier-protein] reductase (NADPH) (n-C6:0) | H+ + Nicotinamide adenine dinucleotide phosphate - reduced + Trans-Hex-2-enoyl-[acyl-carrier protein] => Hexanoyl-ACP (n-C6:0ACP) + Nicotinamide adenine dinucleotide phosphate | cytosol | 2.3.1.86 | WP_069831435.1 | -
Enoyl-[acyl-carrier-protein] reductase (NADPH) (n-C4:0) | But-2-enoyl-[acyl-carrier protein] + H+ + Nicotinamide adenine dinucleotide phosphate - reduced => Butyryl-ACP (n-C4:0ACP) + Nicotinamide adenine dinucleotide phosphate | cytosol | 2.3.1.86 | WP_069831435.1 | -
D-alanine-D-alanine ligase (reversible) | 2 D-Alanine + ATP <=> ADP + D-Alanyl-D-alanine + H+ + Phosphate | cytosol | 6.3.2.4 | WP_083253417.1 | -
UDP-N-acetylmuramoyl-L-alanyl-D-glutamyl-meso-2,6-diaminopimeloyl-D-alanyl-D-alanine synthetase | D-Alanyl-D-alanine + ATP + UDP-N-acetylmuramoyl-L-alanyl-D-gamma-glutamyl-meso-2,6-diaminopimelate => ADP + H+ + Phosphate + UDP-N-acetylmuramoyl-L-alanyl-D-glutamyl-meso-2,6-diaminopimeloyl-D-alanyl-D-alanine | cytosol | 6.3.2.10 | WP_069830355.1 | -
Phospho-N-acetylmuramoyl-pentapeptide-transferase (meso-2,6-diaminopimelate) | Undecaprenyl phosphate + UDP-N-acetylmuramoyl-L-alanyl-D-glutamyl-meso-2,6-diaminopimeloyl-D-alanyl-D-alanine => Undecaprenyl-diphospho-N-acetylmuramoyl-L-alanyl-D-glutamyl-meso-2,6-diaminopimeloyl-D-alanyl-D-alanine + UMP | cytosol | 2.7.8.13 | WP_069830881.1 | -
UDP-N-acetylglucosamine-N-acetylmuramyl-(pentapeptide)pyrophosphoryl-undecaprenol N-acetylglucosamine transferase | UDP-N-acetyl-D-glucosamine + Undecaprenyl-diphospho-N-acetylmuramoyl-L-alanyl-D-glutamyl-meso-2,6-diaminopimeloyl-D-alanyl-D-alanine => H+ + Undecaprenyl-diphospho-N-acetylmuramoyl-(N-acetylglucosamine)-L-ala-D-glu-meso-2,6-diaminopimeloyl-D-ala-D-ala + UDP | cytosol | 2.4.1.227 | WP_069830883.1 | -
Fatty-acid-CoA ligase (decanoate transport via vectoral Co-A coupling) | ATP [cytosol] + Coenzyme A [cytosol] + Decanoate (n-C10:0) [periplasm] + H+ [periplasm] => AMP [cytosol] + Decanoyl-CoA (n-C10:0CoA) [cytosol] + H+ [cytosol] + Diphosphate [cytosol] | several | - | WP_069830711.1 | -
Fatty-acid-CoA thioesterase (decanoate) | Decanoyl-CoA (n-C10:0CoA) + H2O => Coenzyme A + Decanoate (n-C10:0) + H+ | cytosol | 3.1.2.2 | - | -
Fatty-acid-CoA ligase (dodecanoate transport via vectoral Co-A coupling) | ATP [cytosol] + Coenzyme A [cytosol] + Dodecanoate (n-C12:0) [periplasm] + H+ [periplasm] => AMP [cytosol] + Dodecanoyl-CoA (n-C12:0CoA) [cytosol] + H+ [cytosol] + Diphosphate [cytosol] | several | - | WP_069830711.1 | -
Fatty-acid-CoA ligase (tetradecanoate transport via vectoral Co-A coupling) | ATP [cytosol] + Coenzyme A [cytosol] + H+ [periplasm] + Tetradecanoate (n-C14:0) [periplasm] => AMP [cytosol] + H+ [cytosol] + Diphosphate [cytosol] + Tetradecanoyl-CoA (n-C14:0CoA) [cytosol] | several | - | WP_069830711.1 | -
Fatty-acid-CoA thioesterase (tetradecanoate) | H2O + Tetradecanoyl-CoA (n-C14:0CoA) => Coenzyme A + H+ + Tetradecanoate (n-C14:0) | cytosol | 3.1.2.2 | WP_069829383.1 | -
Fatty-acid-CoA ligase (tetradecenoate transport via vectoral Co-A coupling) | ATP [cytosol] + Coenzyme A [cytosol] + H+ [periplasm] + Tetradecenoate (n-C14:1) [periplasm] => AMP [cytosol] + H+ [cytosol] + Diphosphate [cytosol] + Tetradecenoyl-CoA (n-C14:1CoA) [cytosol] | several | - | WP_069830711.1 | -
Fatty-acid-CoA thioesterase (tetradecenoate) | H2O + Tetradecenoyl-CoA (n-C14:1CoA) => Coenzyme A + H+ + Tetradecenoate (n-C14:1) | cytosol | - | - | -
Fatty-acid-CoA ligase (hexadecanoate transport via vectoral Co-A coupling) | ATP [cytosol] + Coenzyme A [cytosol] + H+ [periplasm] + Hexadecanoate (n-C16:0) [periplasm] => AMP [cytosol] + H+ [cytosol] + Palmitoyl-CoA (n-C16:0CoA) [cytosol] + Diphosphate [cytosol] | several | - | WP_069830711.1 | -
Fatty-acid-CoA thioesterase (hexadecanoate) | H2O + Palmitoyl-CoA (n-C16:0CoA) => Coenzyme A + H+ + Hexadecanoate (n-C16:0) | cytosol | 3.1.2.22 | WP_069829383.1 | -
Fatty-acid-CoA ligase (hexadecenoate transport via vectoral Co-A coupling) | ATP [cytosol] + Coenzyme A [cytosol] + H+ [periplasm] + Hexadecenoate (n-C16:1) [periplasm] => AMP [cytosol] + H+ [cytosol] + Hexadecenoyl-CoA (n-C16:1CoA) [cytosol] + Diphosphate [cytosol] | several | - | WP_069830711.1 | -
Fatty-acid-CoA thioesterase (hexadecenoate) | H2O + Hexadecenoyl-CoA (n-C16:1CoA) => Coenzyme A + H+ + Hexadecenoate (n-C16:1) | cytosol | - | WP_069829383.1 | -
Fatty-acid-CoA ligase (octadecanoate transport via vectoral Co-A coupling) | ATP [cytosol] + Coenzyme A [cytosol] + H+ [periplasm] + Octadecanoate (n-C18:0) [periplasm] => AMP [cytosol] + H+ [cytosol] + Diphosphate [cytosol] + Stearoyl-CoA (n-C18:0CoA) [cytosol] | several | - | WP_069830711.1 | -
Fatty-acid-CoA ligase (octadecenoate transport via vectoral Co-A coupling) | ATP [cytosol] + Coenzyme A [cytosol] + H+ [periplasm] + Octadecenoate (n-C18:1) [periplasm] => AMP [cytosol] + H+ [cytosol] + Octadecenoyl-CoA (n-C18:1CoA) [cytosol] + Diphosphate [cytosol] | several | - | WP_069830711.1 | -
Fatty-acid-CoA ligase (hexanoate transport via vectoral Co-A coupling) | ATP [cytosol] + Coenzyme A [cytosol] + H+ [periplasm] + Hexanoate (n-C6:0) [periplasm] => AMP [cytosol] + H+ [cytosol] + Hexanoyl-CoA (n-C6:0CoA) [cytosol] + Diphosphate [cytosol] | several | - | WP_069830711.1 | -
Fatty-acid-CoA thioesterase (hexanoate) | H2O + Hexanoyl-CoA (n-C6:0CoA) => Coenzyme A + H+ + Hexanoate (n-C6:0) | cytosol | - | - | -
Fatty-acid-CoA ligase (octanoate transport via vectoral Co-A coupling) | ATP [cytosol] + Coenzyme A [cytosol] + H+ [periplasm] + Octanoate (n-C8:0) [periplasm] => AMP [cytosol] + H+ [cytosol] + Octanoyl-CoA (n-C8:0CoA) [cytosol] + Diphosphate [cytosol] | several | - | WP_069830711.1 | -
Glucosamine-1-phosphate N-acetyltransferase | Acetyl-CoA + D-Glucosamine 1-phosphate => N-Acetyl-D-glucosamine 1-phosphate + Coenzyme A + H+ | cytosol | 2.3.1.157 | WP_069830735.1 | -
UDP-N-acetylglucosamine diphosphorylase | N-Acetyl-D-glucosamine 1-phosphate + H+ + UTP => Diphosphate + UDP-N-acetyl-D-glucosamine | cytosol | 2.7.7.23 | WP_069830735.1 | -
UDP-N-acetylglucosamine:undecaprenylphosphate N-acetylglucosamine -1-phosphate transferase | UDP-N-acetyl-D-glucosamine + Undecaprenyl phosphate => UMP + Undecaprenyl diphospho N-acetyl-glucosamine | cytosol | - | WP_069830211.1 | -
UDP-N-acetylglucosamine 1-carboxyvinyltransferase | Phosphoenolpyruvate + UDP-N-acetyl-D-glucosamine => Phosphate + UDP-N-acetyl-3-O-(1-carboxyvinyl)-D-glucosamine | cytosol | 2.5.1.7 | WP_069831233.1 | -
UDP-N-acetylenolpyruvoylglucosamine reductase | H+ + Nicotinamide adenine dinucleotide phosphate - reduced + UDP-N-acetyl-3-O-(1-carboxyvinyl)-D-glucosamine => Nicotinamide adenine dinucleotide phosphate + UDP-N-acetylmuramate | cytosol | 1.3.1.98 | WP_069829260.1 | -
UDP-N-acetylmuramoyl-L-alanine synthetase | L-Alanine + ATP + UDP-N-acetylmuramate => ADP + H+ + Phosphate + UDP-N-acetylmuramoyl-L-alanine | cytosol | 6.3.2.8 | WP_069830884.1 | -
UDP-N-acetylmuramoyl-L-alanyl-D-glutamate synthetase | ATP + D-Glutamate + UDP-N-acetylmuramoyl-L-alanine => ADP + H+ + Phosphate + UDP-N-acetylmuramoyl-L-alanyl-D-glutamate | cytosol | 6.3.2.9 | WP_069830882.1 | -
UDP-N-acetylmuramoyl-L-alanyl-D-glutamyl-meso-2,6-diaminopimelate synthetase | Meso-2,6-Diaminoheptanedioate + ATP + UDP-N-acetylmuramoyl-L-alanyl-D-glutamate => ADP + H+ + Phosphate + UDP-N-acetylmuramoyl-L-alanyl-D-gamma-glutamyl-meso-2,6-diaminopimelate | cytosol | 6.3.2.13 | WP_069830880.1 | -
Glucose-1-phosphate thymidylyltransferase | DTTP + D-Glucose 1-phosphate + H+ => DTDPglucose + Diphosphate | cytosol | 2.7.7.24 | WP_069829516.1 or WP_069830974.1 | -
DTDPglucose 4,6-dehydratase | DTDPglucose => DTDP-4-dehydro-6-deoxy-D-glucose + H2O | cytosol | 4.2.1.46 | WP_069829517.1 or WP_069830973.1 | -
DTDP-4-dehydrorhamnose 3,5-epimerase | DTDP-4-dehydro-6-deoxy-D-glucose => DTDP-4-dehydro-6-deoxy-L-mannose | cytosol | 5.1.3.13 | WP_069830975.1 | -
DTDP-4-dehydrorhamnose reductase | DTDP-4-dehydro-6-deoxy-L-mannose + H+ + Nicotinamide adenine dinucleotide phosphate - reduced => DTDP-L-rhamnose + Nicotinamide adenine dinucleotide phosphate | cytosol | 1.1.1.133 | WP_069830976.1 | -
UTP-glucose-1-phosphate uridylyltransferase (irreversible) | D-Glucose 1-phosphate + H+ + UTP => Diphosphate + UDPglucose | cytosol | 2.7.7.9 | WP_069831027.1 | -
UDPglucose 6-dehydrogenase | H2O + 2 Nicotinamide adenine dinucleotide + UDPglucose => 3 H+ + 2 Nicotinamide adenine dinucleotide - reduced + UDP-D-glucuronate | cytosol | 1.1.1.22 | WP_069830988.1 | -
Glutamine-fructose-6-phosphate transaminase | D-Fructose 6-phosphate + L-Glutamine => D-Glucosamine 6-phosphate + L-Glutamate | cytosol | 2.6.1.16 | WP_069828820.1 | -
Phosphoglucosamine mutase | D-Glucosamine 1-phosphate <=> D-Glucosamine 6-phosphate | cytosol | 5.4.2.10 | - | -
Glutamate racemase | D-Glutamate <=> L-Glutamate | cytosol | 5.1.1.3 | WP_069828608.1 | -
Undecaprenyl-diphosphatase | H2O + Undecaprenyl diphosphate => H+ + Phosphate + Undecaprenyl phosphate | cytosol | - | WP_069828723.1 or WP_069829864.1 | -
Undecaprenyl-diphosphatase (periplasm) | H2O + Undecaprenyl diphosphate => H+ + Phosphate + Undecaprenyl phosphate | extracellular space | - | WP_069828723.1 | -
Undecaprenyl phosphate transport (external to cytoplasm) | Undecaprenyl phosphate [extracellular space] => Undecaprenyl phosphate [cytosol] | several | - | - | -
Undecaprenyl-diphosphatase (periplasm) | H2O + Undecaprenyl diphosphate => H+ + Phosphate + Undecaprenyl phosphate | periplasm | - | WP_069828723.1 or WP_069829864.1 | -
UDPgalactopyranose mutase | UDPgalactose => UDP-D-galacto-1,4-furanose | cytosol | 5.4.99.9 | WP_069831519.1 | -
GDP-mannose phyrophosphatase | GDP-D-mannose + H2O => GMP + 2 H+ + D-Mannose 1-phosphate | cytosol | 3.6.1.21 | WP_069830127.1 | -
Mannose-1-phosphate guanylyltransferase (GDP) | GDP + H+ + D-Mannose 1-phosphate => GDP-D-mannose + Phosphate | cytosol | 2.7.7.22 | WP_069830369.1 | -